Pathway: Insulin signaling pathway - Nipponia nippon (crested ibis)
KEGG pathway nni04910
Organism: Nipponia nippon (crested ibis) (Eukaryotes > Animals > Birds > other Neoaves)
Projected from a reference pathway through KEGG orthologs, so not all of it need apply to this organism.
Class: Organismal Systems > Endocrine system

Insulin binding to its receptor results in the tyrosine phosphorylation of insulin receptor substrates (IRS) by the insulin receptor tyrosine kinase (INSR). This allows association of IRSs with the regulatory subunit of phosphoinositide 3-kinase (PI3K). PI3K activates 3-phosphoinositide-dependent protein kinase 1 (PDK1), which activates Akt, a serine kinase. Akt in turn deactivates glycogen synthase kinase 3 (GSK-3), leading to activation of glycogen synthase (GYS) and thus glycogen synthesis. Activation of Akt also results in the translocation of GLUT4 vesicles from their intracellular pool to the plasma membrane, where they allow uptake of glucose into the cell. Akt also leads to mTOR-mediated activation of protein synthesis by eIF4 and p70S6K. The translocation of GLUT4 protein is also elicited through the CAP/Cbl/TC10 pathway, once Cbl is phosphorylated by INSR. Other signal transduction proteins interact with IRS including GRB2. GRB2 is part of the cascade including SOS, RAS, RAF and MEK that leads to activation of mitogen-activated protein kinase (MAPK) and mitogenic responses in the form of gene transcription. SHC is another substrate of INSR. When tyrosine phosphorylated, SHC associates with GRB2 and can thus activate the RAS/MAPK pathway independently of IRS-1.

Interactions and regulation (reference wiring, genes placed by orthology)
  Key: -> activation, -| inhibition, => induced expression, =| repressed expression, --- binding, -+- dissociation, ..> indirect effect, -/- lost interaction, ... state change.
  104010412 [INS] -> INSR
  INSR -> IRS1/IRS2/IRS4 (phosphorylation)
  IRS1/IRS2/IRS4 -> PIK3CD group (PIK3CD, PIK3CA, PIK3CB, PIK3R3, PIK3R2)
  PIK3CD group -> PRKCZ; PDPK1 via Phosphatidylinositol-3,4,5-trisphosphate
  PDPK1 -> AKT3/AKT1/AKT2 (phosphorylation)
  PDPK1 -> PRKCZ (phosphorylation)
  AKT3/AKT1/AKT2 -> PDE3B (phosphorylation)
  AKT3/AKT1/AKT2 -| GSK3B (phosphorylation)
  AKT3/AKT1/AKT2 ..> PPP1CA group (PPP1CA, PPP1CC, PPP1CB, PPP1R3D, PPP1R3C, PPP1R3A, PPP1R3B, 104016023 [PPP1R3])
  GSK3B -| GYS2 (phosphorylation)
  GYS2 -> Starch
  PPP1CA group -| PHKG1 group (PHKG1, CALML3, CALM3, CALML4, CALM2, CALM1, PHKB, PHKA1, PHKA2) (dephosphorylation)
  PPP1CA group -> GYS2 (dephosphorylation)
  PHKG1 group -> PYGB/PYGL (phosphorylation)
  PYGB/PYGL -| Starch
  PDE3B -| 3',5'-Cyclic AMP
  3',5'-Cyclic AMP -> PRKACB group (PRKACB, PRKAR2B, PRKAR1A, PRKAR1B, PRKAR2A)

Genes
  104010412: insulin [K04526]
  INSR (104018719): insulin receptor [K04527; EC 2.7.10.1]
  IRS1 (104016496): insulin receptor substrate 1 [K16172]
  IRS2 (104012562): insulin receptor substrate 2 [K07187]
  IRS4 (104023330): insulin receptor substrate 4 [K07187]
  PIK3R3 (104015409): phosphatidylinositol 3-kinase regulatory subunit gamma [K02649]
  PIK3R2 (104018715): phosphatidylinositol 3-kinase regulatory subunit beta isoform X1 [K02649]
  PIK3CD (104008980): LOW QUALITY PROTEIN: phosphatidylinositol 4,5-bisphosphate 3-kinase catalytic subunit delta isoform [K00922; EC 2.7.1.153]
  PIK3CA (104019595): phosphatidylinositol 4,5-bisphosphate 3-kinase catalytic subunit alpha isoform [K00922; EC 2.7.1.153]
  PIK3CB (104023668): phosphatidylinositol 4,5-bisphosphate 3-kinase catalytic subunit beta isoform [K00922; EC 2.7.1.153]
  PDPK1 (104015160): 3-phosphoinositide-dependent protein kinase 1 [K06276; EC 2.7.11.1]
  AKT3 (104011272): RAC-gamma serine/threonine-protein kinase [K04456; EC 2.7.11.1]
  AKT1 (104014534): RAC-alpha serine/threonine-protein kinase [K04456; EC 2.7.11.1]
  AKT2 (104020263): LOW QUALITY PROTEIN: RAC-beta serine/threonine-protein kinase [K04456; EC 2.7.11.1]
  GSK3B (104008666): glycogen synthase kinase-3 beta [K03083; EC 2.7.11.26]
  GYS2 (104012701): glycogen [starch] synthase, liver [K00693; EC 2.4.1.11]
  PPP1CA (104011867): serine/threonine-protein phosphatase PP1-alpha catalytic subunit [K06269; EC 3.1.3.16]
  PPP1CC (104020653): serine/threonine-protein phosphatase PP1-gamma catalytic subunit [K06269; EC 3.1.3.16]
  PPP1CB (104021492): LOW QUALITY PROTEIN: serine/threonine-protein phosphatase PP1-beta catalytic subunit [K06269; EC 3.1.3.16]
  PPP1R3D (104009570): protein phosphatase 1 regulatory subunit 3D [K07189]
  PPP1R3C (104013045): protein phosphatase 1 regulatory subunit 3C [K07189]
  PPP1R3A (104013591): protein phosphatase 1 regulatory subunit 3A [K07189]
  104016023: protein phosphatase 1 regulatory subunit 3C-B-like [K07189]
  PPP1R3B (104021213): protein phosphatase 1 regulatory subunit 3B [K07189]
  PHKG1 (104016101): phosphorylase b kinase gamma catalytic chain, skeletal muscle/heart isoform isoform X1 [K00871; EC 2.7.11.19]
  PHKB (104011276): phosphorylase b kinase regulatory subunit beta isoform X1 [K07190]
  PHKA1 (104012629): phosphorylase b kinase regulatory subunit alpha, skeletal muscle isoform [K07190]
  PHKA2 (104022518): phosphorylase b kinase regulatory subunit alpha, liver isoform [K07190]
  CALML3 (104010482): calmodulin-like protein 3 [K02183]
  CALM3 (104011816): calmodulin-like [K02183]
  CALML4 (104017200): calmodulin-like protein 4 [K02183]
  CALM2 (104021521): calmodulin [K02183]
  CALM1 (104022221): LOW QUALITY PROTEIN: calmodulin [K02183]
  PYGB (104015802): glycogen phosphorylase, brain form [K00688; EC 2.4.1.1]
  PYGL (104019449): glycogen phosphorylase, liver form [K00688; EC 2.4.1.1]
  PDE3B (104010948): LOW QUALITY PROTEIN: cGMP-inhibited 3',5'-cyclic phosphodiesterase [K13296; EC 3.1.4.17]
  PRKACB (104015461): cAMP-dependent protein kinase catalytic subunit beta isoform X1 [K04345; EC 2.7.11.11]
  PRKAR2B (104010804): cAMP-dependent protein kinase type II-beta regulatory subunit [K04739]
  PRKAR1A (104014291): cAMP-dependent protein kinase type I-alpha regulatory subunit [K04739]
  PRKAR1B (104015070): cAMP-dependent protein kinase type I-beta regulatory subunit [K04739]
  PRKAR2A (104016987): cAMP-dependent protein kinase type II-alpha regulatory subunit [K04739]
  PRKCZ (104008940): protein kinase [K18952; EC 2.7.11.13]

Compounds on the reference map, across all species
D-Glucose; Starch; 3',5'-Cyclic AMP; Phosphatidylinositol-3,4,5-trisphosphate

Related pathways
  Glycolysis / Gluconeogenesis; Fatty acid biosynthesis; Starch and sucrose metabolism; MAPK signaling pathway; Phosphatidylinositol signaling system; Apoptosis
